Organism: Diplodia corticola. Proteins placed by automatic annotation (unreviewed entries).

Sub-pathway: protein N(6)-(lipoyl)lysine from octanoyl-[acyl-carrier-protein]
Step 1 of 2: lipoyl(octanoyl) transferase (EC 2.3.1.181). Genes: BKCO1_7000153 (A0A1J9SAM1)
  octanoyl-[ACP] + L-lysyl-[protein] = N(6)-octanoyl-L-lysyl-[protein] + holo-[ACP] + H(+) [RHEA:17665]
Step 2 of 2: lipoyl synthase (EC 2.8.1.8). Genes: BKCO1_700015 (A0A1J9SD21)
  [[Fe-S] cluster scaffold protein carrying a second [4Fe-4S](2+) cluster] + N(6)-octanoyl-L-lysyl-[protein] + 2 oxidized [2Fe-2S]-[ferredoxin] + 2 S-adenosyl-L-methionine + 4 H(+) = [[Fe-S] cluster scaffold protein] + N(6)-[(R)-dihydrolipoyl]-L-lysyl-[protein] + 4 Fe(3+) + 2 hydrogen sulfide + 2 5'-deoxyadenosine + 2 L-methionine + 2 reduced [2Fe-2S]-[ferredoxin] [RHEA:16585]

Pathway: protein lipoylation via endogenous pathway (protein modification) in Diplodia corticola.
